EMBL GEMs Lentibacillus persicus DSM 22530: genome-scale metabolic model of Lentibacillus persicus DSM 22530
Built automatically with CarveMe from the RefSeq genome (Machado et al. 2018, PMID 30192979).

The model has 1447 reactions, 1030 metabolites and 768 genes. Metabolites by compartment: cytosol 744, extracellular space 165, periplasm 121.
The model file names no subsystems; reactions are grouped by the subsystem or pathway that their identifiers have in BiGG, VMH, KEGG or MetaCyc, so a group may be only a fragment of its pathway.

Subsystems (reactions, genes):
- Exchange and demand reactions: 164, 0
- Cell Envelope Biosynthesis: 109, 44
- Transport: 90, 87
- Nucleotide Salvage Pathway: 85, 43
- Alternate Carbon Metabolism: 84, 83
- Cofactor and Prosthetic Group Biosynthesis: 84, 82
- Transport, Inner Membrane: 79, 43
- Glycerophospholipid metabolism: 64, 11
- Transport, extracellular: 49, 34
- Membrane Lipid Metabolism: 45, 22
- Transport, Outer Membrane Porin: 34, 2
- Arginine and proline metabolism: 23, 23
- Reactions with no subsystem: 23, 19
- Murein Recycling: 20, 8
- Inorganic Ion Transport and Metabolism: 20, 8
- Valine, leucine, and isoleucine metabolism: 19, 17
- Purine and Pyrimidine Biosynthesis: 19, 23
- Tyrosine, Tryptophan, and Phenylalanine Metabolism: 19, 16
- Transport, Outer Membrane: 17, 1
- Glycolysis / Gluconeogenesis: 17, 22
- Amino acids and related molecules: 16, 13
- Methionine Metabolism: 15, 10
- Oxidative Phosphorylation: 15, 12
- Citric Acid Cycle: 14, 17
- Nucleotides and nucleic acids: 13, 8
- Cysteine Metabolism: 13, 17
- Threonine and Lysine Metabolism: 13, 17
- Glycine and Serine Metabolism: 12, 15
- Folate Metabolism: 11, 13
- Carbohydrates and related molecules: 11, 11
- Histidine metabolism: 10, 10
- Pentose phosphate pathway: 10, 10
- Pyruvate metabolism: 9, 11
- Membrane Metabolism: 9, 1
- Murein Biosynthesis: 8, 5
- Alanine and Aspartate Metabolism: 7, 11
- Valine, leucine and isoleucine degradation: 7, 9
- Lipids: 6, 6
- Butanoate metabolism: 6, 6
- Sterol Biosynthesis: 6, 3
- 4 hydroxyphenylacetate catabolism: 5, 4
- Aromatic Compounds Degradation, Toluene Pathway: 5, 5
- Vitamins and Cofactor Biosynthesis: 5, 3
- Methylglyoxal Metabolism: 5, 8
- Fatty Acid Metabolism: 5, 1
- Anaplerotic Reactions: 5, 6
- NAD Metabolism: 5, 4
- Aromatic Compounds Degradation, B Ketoadipate pathway: 4, 0
- Nucleotide Metabolism: 4, 4
- Sulfur metabolism: 4, 2
- Glycine, serine and threonine metabolism: 4, 4
- Membrane bioenergetics: 4, 9
- Purine metabolism: 4, 4
- Pyrimidine metabolism: 4, 3
- Galactose metabolism: 4, 0
- Glutamate metabolism: 4, 5
- Glyoxylate and dicarboxylate metabolism: 4, 5
- Tyrosine metabolism: 3, 2
- Fatty Acid Degradation: 3, 8
- TCA cycle: 3, 3
- Amino Acid Metabolism: 3, 3
- Glycerolipid metabolism: 3, 6
- Nitrogen metabolism: 3, 1
- Folate biosynthesis: 3, 2
- Fatty acid activation: 3, 3
- Starch and sucrose metabolism: 3, 2
- Glyoxylate Metabolism: 3, 3
- Central Metabolism: 3, 5
- Coenzymes and prosthetic groups: 3, 2
- 1 2 Propanediol Catabolism: 2, 1
- Glycolysis: 2, 1
- Aromatic Acid Breakdown: 2, 3
- Propanoate metabolism: 2, 5
- Nucleotides: 2, 2
- Alternate Carbon and Nitrogen source, Amines and Polyamines Metabolism: 2, 3
- Aromatic Compound degradation: 2, 1
- Other Amino Acid Metabolism: 2, 2
- Pyrimidine catabolism: 2, 1
- Riboflavin metabolism: 2, 2
- Polyprenyl Metabolism: 2, 1
- Phosphate and sulfur: 2, 2
- Biomass and maintenance functions: 2, 3
- Ubiquinone and other terpenoid-quinone biosynthesis: 1, 1
- Benzoate degradation: 1, 2
- Urea cycle and metabolism of amino groups: 1, 1
- Alternate Carbon, Butanediol Metabolism: 1, 7
- Pyruvate Met: 1, 1
- Purine metabolism (De novo): 1, 2
- Stickland Reaction: 1, 1
- Redox Metabolism: 1, 1
- Phenylalanine, tyrosine and tryptophan biosynthesis: 1, 2
- beta-Alanine metabolism: 1, 0
- Fatty acid synthesis: 1, 0
- Methane metabolism: 1, 2
- Energy Metabolism: 1, 0
- One carbon pool by folate: 1, 2
- Putative Transporters: 1, 0
- Calvin cycle/Pentose phosphate pathway: 1, 0
- Glutathione metabolism: 1, 1
- Terpenoid backbone biosynthesis: 1, 1
- Channel-type facilitator: 1, 6
- Photosynthesis: 1, 1
- Inositol phosphate metabolism: 1, 1
- Inositol Metabolism: 1, 1
- Wood Ljungadhl Pathway: 1, 0
- Nicotinate and nicotinamide metabolism: 1, 1
- Photorespiration/Glyoxylate Degredation: 1, 0
- Fructose and mannose metabolism: 1, 3
- Secondary transporters: 1, 0
- Alanine, aspartate and glutamate metabolism: 1, 1
- Oxidoreduction of electron transfer metabolites: 1, 1
- SUCC transport: 1, 1
- Lipopolysaccharide biosynthesis: 1, 1
- Cofactor and Prosthetic Group Metabolism: 1, 3
- Thiamine metabolism: 1, 1
- Tryptophan metabolism: 1, 1
- Aminosugar metabolism: 1, 2

Biomass reaction Biomass reaction: 0.000215957 10-Formyltetrahydrofolate + 0.497466 L-Alanine + 0.000215957 S-Adenosyl-L-methionine + 0.286451 L-Arginine + 0.233442 L-Asparagine + 0.233442 L-Aspartate + 52.4155 ATP + 0.00504062 Calcium + 0.00504062 Chloride + 0.000557809 Coenzyme A + 9.68419e-05 Co2+ + 0.129292 CTP + 0.000686609 Cu2+ + 0.0886878 L-Cysteine + 0.0253397 DATP + 0.0261638 DCTP + 0.0261638 DGTP + 0.0253397 DTTP + 0.000215957 Flavin adenine dinucleotide oxidized + 0.00650293 Fe2+ + 0.00756142 Fe3+ + 0.254849 L-Glutamine + 0.254849 L-Glutamate + 0.59329 Glycine + 0.208303 GTP + 47.0666 H2O + 0.0917461 L-Histidine + 0.281354 L-Isoleucine + 0.189029 Potassium + 0.436303 L-Leucine + 0.332324 L-Lysine + 0.148832 L-Methionine + 0.00840103 Magnesium + 0.000215957 5,10-Methylenetetrahydrofolate + 0.000669178 Mn2+ + 9.68419e-05 Menaquinol 8 + 0.00177318 Nicotinamide adenine dinucleotide + 0.000432883 Nicotinamide adenine dinucleotide phosphate + 0.179414 L-Phenylalanine + 0.214074 L-Proline + 0.000215957 Pyridoxal 5'-phosphate + 0.000215957 Riboflavin + 0.208977 L-Serine + 0.004201 Sulfate + 0.000215957 5,6,7,8-Tetrahydrofolate + 0.000215957 Thiamine diphosphate + 0.245675 L-Threonine + 0.0550478 L-Tryptophan + 0.133541 L-Tyrosine + 0.0968419 Undecaprenyl-diphospho-N-acetylmuramoyl-(N-acetylglucosamine)-L-ala-D-glu-meso-2,6-diaminopimeloyl-D-ala-D-ala + 0.139553 UTP + 0.409798 L-Valine + 0.000330231 Zinc => 52.2462 ADP + 52.2462 H+ + 52.242 Phosphate + 0.749462 Diphosphate